# Oxidative phosphorylation - Corynebacterium efficiens
KEGG pathway cef00190
Organism: Corynebacterium efficiens (Prokaryotes > Bacteria > Actinomycetota > Corynebacterium)
Genes are placed on KEGG's reference pathway by orthology. The organism may not use every step.
Class: Metabolism > Energy metabolism

## Reactions
Succinate + Quinone => Fumarate + Hydroquinone. Quinone + Succinate <=> Hydroquinone + Fumarate (R02164, EC 1.3.5.1). Catalysed by succinate dehydrogenase flavoprotein subunit: CE0387; succinate dehydrogenase iron-sulfur subunit: CE0388; succinate dehydrogenase cytochrome b subunit: CE0386.

## Other genes on the map
ndh (CE1593): NADH dehydrogenase [K03885; EC 1.6.5.9]
CE2083: putative ubiquinol-cytochrome C reductase iron-sulfur subunit [K03890; EC 7.1.1.8]
CE2082: cytochrome b of bc1 complex [K03891; EC 7.1.1.8]
CE2084: putative cytochrome c oxidase subunit I [K03889; EC 7.1.1.8]
CE1693: putative protoheme IX farnesyltransferase [K02257; EC 2.5.1.141]
CE2086: conserved hypothetical protein [K27109; EC 7.1.1.9]
CE2085: putative cytochrome c oxidase subunit III [K02276; EC 7.1.1.9]
ctaD (CE2418): cytochrome c oxidase subunit I [K02274; EC 7.1.1.9]
CE2087: putative cytochrome c oxidase subunit II [K02275; EC 7.1.1.9]
CE1691: conserved hypothetical protein [K02259; EC 1.17.99.9]
CE1253: putative cytochrome D ubiquinol oxidase subunit I [K00425; EC 7.1.1.7]
CE1252: putative cytochrome D ubiquinol oxidase subunit II [K00426; EC 7.1.1.7]
atpA (CE1313): H+-ATPase alpha subunit [K02111; EC 7.1.2.2, 7.2.2.1]
atpB (CE1315): H+-ATPase beta subunit [K02112; EC 7.1.2.2, 7.2.2.1]
atpG (CE1314): H+-ATPase gamma subunit [K02115]
atpH (CE1312): H+-ATPase delta subunit [K02113]
atpC (CE1316): H+-ATPase epsilon subunit [K02114]
atpB (CE1309): H+-ATPase a subunit [K02108]
atpF (CE1311): H+-ATPase b subunit [K02109]
atpE (CE1310): H+-ATPase c subunit [K02110]
CE2546: putative inorganic pyrophosphatase [K01507; EC 3.6.1.1]
CE0979: conserved hypothetical protein [K22468; EC 2.7.4.34]
CE2558: conserved hypothetical protein [K22468; EC 2.7.4.34]

## Modules complete in this genome
Cytochrome bc1 complex respiratory unit (M00151)
Cytochrome c oxidase, prokaryotes (M00155)
F-type ATPase, prokaryotes and chloroplasts (M00157)
